A KEGG organism pathway
Organism: Chryseobacterium shandongense (Prokaryotes > Bacteria > Bacteroidota > Chryseobacterium)
Genes are placed on KEGG's reference pathway by orthology. The organism may not use every step.

Reaction sequence 1 (genes listed for only part of it)
Step 1: GTP => Formamidopyrimidine nucleoside triphosphate. GTP + H2O <=> Formamidopyrimidine nucleoside triphosphate (R00428, EC 3.5.4.16). Catalysed by GTP cyclohydrolase IA: folE (EG350_17840).
Step 2: Formamidopyrimidine nucleoside triphosphate => 2,5-Diaminopyrimidine nucleoside triphosphate. Formamidopyrimidine nucleoside triphosphate + H2O <=> 2,5-Diaminopyrimidine nucleoside triphosphate + Formate (R05046, EC 3.5.4.16). Catalysed by GTP cyclohydrolase IA: folE.
Step 3: 2,5-Diaminopyrimidine nucleoside triphosphate <=> 2,5-Diamino-6-(5'-triphosphoryl-3',4'-trihydroxy-2'-oxopentyl)-amino-4-oxopyrimidine (R05048, EC 3.5.4.16). Catalysed by GTP cyclohydrolase IA: folE.
Step 4: 2,5-Diamino-6-(5'-triphosphoryl-3',4'-trihydroxy-2'-oxopentyl)-amino-4-oxopyrimidine => 7,8-Dihydroneopterin 3'-triphosphate. 7,8-Dihydroneopterin 3'-triphosphate + H2O <=> 2,5-Diamino-6-(5'-triphosphoryl-3',4'-trihydroxy-2'-oxopentyl)-amino-4-oxopyrimidine (R04639, EC 3.5.4.16). Catalysed by GTP cyclohydrolase IA: folE.
Step 5: 7,8-Dihydroneopterin 3'-triphosphate => Dihydroneopterin phosphate. Reaction R04638. No gene is listed for this step.
Step 6: Dihydroneopterin phosphate => 7,8-Dihydroneopterin. Reaction R04621. No gene is listed for this step.
Step 7: 7,8-Dihydroneopterin => 6-(Hydroxymethyl)-7,8-dihydropterin. 7,8-Dihydroneopterin <=> Glycolaldehyde + 6-(Hydroxymethyl)-7,8-dihydropterin (R03504, EC 4.1.2.25). Catalysed by 7,8-dihydroneopterin aldolase/epimerase/oxygenase: folB (EG350_03855).
Step 8: 6-(Hydroxymethyl)-7,8-dihydropterin => 6-Hydroxymethyl-7,8-dihydropterin diphosphate. ATP + 6-(Hydroxymethyl)-7,8-dihydropterin <=> AMP + 6-Hydroxymethyl-7,8-dihydropterin diphosphate (R03503, EC 2.7.6.3). Catalysed by 2-amino-4-hydroxy-6-hydroxymethyldihydropteridine diphosphokinase: folK (EG350_15845).
Step 9: From the product of step 7: 6-(Hydroxymethyl)-7,8-dihydropterin => Dihydropteroate. 6-(Hydroxymethyl)-7,8-dihydropterin + 4-Aminobenzoate <=> Dihydropteroate + H2O (R03066, EC 2.5.1.15). Catalysed by dihydropteroate synthase: folP (EG350_13395).
Step 10: From the product of step 8: 6-Hydroxymethyl-7,8-dihydropterin diphosphate => Dihydropteroate. 6-Hydroxymethyl-7,8-dihydropterin diphosphate + 4-Aminobenzoate <=> Diphosphate + Dihydropteroate (R03067, EC 2.5.1.15). Catalysed by dihydropteroate synthase: folP.
Step 11: Dihydropteroate => Dihydrofolate. ATP + Dihydropteroate + L-Glutamate <=> ADP + Orthophosphate + Dihydrofolate (R02237, EC 6.3.2.12, 6.3.2.17). Catalysed by dihydrofolate synthase / folylpolyglutamate synthase: EG350_00360.
Step 12: Dihydrofolate <=> Tetrahydrofolate. Tetrahydrofolate + NAD+ <=> Dihydrofolate + NADH + H+ (R00936, EC 1.5.1.3). Catalysed by dihydrofolate reductase: EG350_16670. Alternatively: Tetrahydrofolate + NADP+ <=> Dihydrofolate + NADPH + H+ (R00939, EC 1.5.1.3). Catalysed by dihydrofolate reductase: EG350_16670.

Reaction sequence 2 (genes listed for only part of it)
Step 1: GTP => Formamidopyrimidine nucleoside triphosphate. Reaction R00428 (folE), as in step 1 of reaction sequence 1.
Step 2: Formamidopyrimidine nucleoside triphosphate => 2,5-Diaminopyrimidine nucleoside triphosphate. Reaction R05046 (folE), as in step 2 of reaction sequence 1.
Step 3: 2,5-Diaminopyrimidine nucleoside triphosphate => 2,5-Diamino-6-(5'-triphosphoryl-3',4'-trihydroxy-2'-oxopentyl)-amino-4-oxopyrimidine. Reaction R05048 (folE), as in step 3 of reaction sequence 1.
Step 4: 2,5-Diamino-6-(5'-triphosphoryl-3',4'-trihydroxy-2'-oxopentyl)-amino-4-oxopyrimidine => 7,8-Dihydroneopterin 3'-triphosphate. Reaction R04639 (folE), as in step 4 of reaction sequence 1.
Step 5: 7,8-Dihydroneopterin 3'-triphosphate => 6-Carboxy-5,6,7,8-tetrahydropterin. 7,8-Dihydroneopterin 3'-triphosphate + H2O <=> 6-Carboxy-5,6,7,8-tetrahydropterin + Acetaldehyde + Triphosphate (R09959, EC 4.1.2.50). Catalysed by 6-pyruvoyltetrahydropterin/6-carboxytetrahydropterin synthase: EG350_15705.
Step 6: 6-Carboxy-5,6,7,8-tetrahydropterin => 7-Carboxy-7-carbaguanine. 6-Carboxy-5,6,7,8-tetrahydropterin <=> 7-Carboxy-7-carbaguanine + Ammonia (R10002, EC 4.3.99.3). Catalysed by 7-carboxy-7-deazaguanine synthase: EG350_01065.
Step 7: 7-Carboxy-7-carbaguanine => 7-Cyano-7-carbaguanine. 2 ATP + Ammonia + 7-Carboxy-7-carbaguanine <=> 2 AMP + 2 Diphosphate + 7-Cyano-7-carbaguanine (R09978, EC 6.3.4.20). Catalysed by 7-cyano-7-deazaguanine synthase: EG350_11160.
Step 8: 7-Cyano-7-carbaguanine => 7-Aminomethyl-7-carbaguanine. Reaction R07605. No gene is listed for this step.

Reaction sequence 3 (genes listed for only part of it)
Step 1: GTP => (8S)-3',8-Cyclo-7,8-dihydroguanosine 5'-triphosphate. GTP + S-Adenosyl-L-methionine + Reduced acceptor <=> (8S)-3',8-Cyclo-7,8-dihydroguanosine 5'-triphosphate + 5'-Deoxyadenosine + L-Methionine + Acceptor (R09394, EC 4.1.99.22). Catalysed by GTP 3',8-cyclase: moaA (EG350_07955).
Step 2: (8S)-3',8-Cyclo-7,8-dihydroguanosine 5'-triphosphate => Precursor Z. (8S)-3',8-Cyclo-7,8-dihydroguanosine 5'-triphosphate + H2O <=> Precursor Z + Diphosphate (R11372, EC 4.6.1.17). Catalysed by cyclic pyranopterin monophosphate synthase: EG350_07920.
Step 3: Precursor Z => Molybdopterin. Precursor Z + 2 Thiocarboxy-[sulfur-carrier protein] <=> Molybdopterin + 2 Sulfur-carrier protein (R09395, EC 2.8.1.12). Catalysed by molybdopterin synthase catalytic subunit: EG350_07925.
Step 4: Molybdopterin => Adenylated molybdopterin. Reaction R09726. No gene is listed for this step.
Step 5: Adenylated molybdopterin => Molybdoenzyme molybdenum cofactor. Adenylated molybdopterin + Molybdate <=> Molybdoenzyme molybdenum cofactor + AMP + H2O (R09735, EC 2.10.1.1). Catalysed by molybdopterin molybdotransferase: EG350_07945.

Further reactions
  GTP => 2,5-Diamino-6-(5-phospho-D-ribosylamino)pyrimidin-4(3H)-one. GTP + 4 H2O <=> Formate + 2,5-Diamino-6-(5-phospho-D-ribosylamino)pyrimidin-4(3H)-one + 2 Orthophosphate (R00425, EC 3.5.4.25). Catalysed by GTP cyclohydrolase II: ribA (EG350_08850), ribA (EG350_17620); 3,4-dihydroxy 2-butanone 4-phosphate synthase / GTP cyclohydrolase II: ribB (EG350_15870).
  7,8-Dihydroneopterin 3'-triphosphate => 6-Pyruvoyltetrahydropterin. 7,8-Dihydroneopterin 3'-triphosphate <=> 6-Pyruvoyltetrahydropterin + Triphosphate (R04286, EC 4.2.3.12). Catalysed by 6-pyruvoyltetrahydropterin/6-carboxytetrahydropterin synthase: EG350_15705.
  7,8-Dihydroneopterin => 7,8-Dihydroxanthopterin. 7,8-Dihydroneopterin + Oxygen <=> 7,8-Dihydroxanthopterin + Formate + Glycolaldehyde (R11037, EC 1.13.11.81). Catalysed by 7,8-dihydroneopterin aldolase/epimerase/oxygenase: folB.
  7,8-Dihydroneopterin <=> 7,8-Dihydromonapterin (R11073, EC 5.1.99.8). Catalysed by 7,8-dihydroneopterin aldolase/epimerase/oxygenase: folB.
  Dihydrofolate <=> Folate. Dihydrofolate + NAD+ <=> Folate + NADH + H+ (R02235, EC 1.5.1.3). Catalysed by dihydrofolate reductase: EG350_16670.
  Folate => Tetrahydrofolate. Tetrahydrofolate + 2 NAD+ <=> Folate + 2 NADH + 2 H+ (R00937, EC 1.5.1.3). Catalysed by dihydrofolate reductase: EG350_16670.
  Tetrahydrofolate <=> THF-L-glutamate. ATP + Tetrahydrofolate + L-Glutamate <=> ADP + Orthophosphate + THF-L-glutamate (R00942, EC 6.3.2.17). Catalysed by dihydrofolate synthase / folylpolyglutamate synthase: EG350_00360.
  Folate => Tetrahydrofolate. Tetrahydrofolate + 2 NADP+ <=> Folate + 2 NADPH + 2 H+ (R00940, EC 1.5.1.3). Catalysed by dihydrofolate reductase: EG350_16670.
  Dihydrofolate <=> Folate. Dihydrofolate + NADP+ <=> Folate + NADPH + H+ (R02236, EC 1.5.1.3). Catalysed by dihydrofolate reductase: EG350_16670.
  7,8-Dihydrobiopterin => Tetrahydrobiopterin. Tetrahydrobiopterin + NADP+ <=> 7,8-Dihydrobiopterin + NADPH + H+ (R11765, EC 1.5.1.3). Catalysed by dihydrofolate reductase: EG350_16670.
  Molybdoenzyme molybdenum cofactor => Cytidylyl molybdenum cofactor. Molybdoenzyme molybdenum cofactor + CTP <=> Cytidylyl molybdenum cofactor + Diphosphate (R11582, EC 2.7.7.76). Catalysed by molybdenum cofactor cytidylyltransferase: EG350_07950.
  Chorismate => 4-Amino-4-deoxychorismate. Chorismate + L-Glutamine <=> 4-Amino-4-deoxychorismate + L-Glutamate (R01716, EC 2.6.1.85). Catalysed by para-aminobenzoate synthetase component I: EG350_19435.
  4-Amino-4-deoxychorismate => 4-Aminobenzoate. 4-Amino-4-deoxychorismate <=> 4-Aminobenzoate + Pyruvate (R05553, EC 4.1.3.38). Catalysed by 4-amino-4-deoxychorismate lyase: EG350_19440.
  THF-polyglutamate <=> THF-polyglutamate. ATP + THF-polyglutamate(n) + L-Glutamate <=> ADP + Orthophosphate + THF-polyglutamate(n+1) (R04241, EC 6.3.2.17). Catalysed by dihydrofolate synthase / folylpolyglutamate synthase: EG350_00360.

Compounds on the reference map, across all species
GTP; Tetrahydrofolate; 5-Phospho-alpha-D-ribose 1-diphosphate; 4-Hydroxybenzoate; Chorismate; Glycolaldehyde; Dihydrobiopterin; Tetrahydrobiopterin; Dihydrofolate; Folate; 4-Aminobenzoate; Sepiapterin; Dihydropteroate; 5,6,7,8-Tetrahydromethanopterin; 6-(Hydroxymethyl)-7,8-dihydropterin; 2,5-Diamino-6-(5-phospho-D-ribosylamino)pyrimidin-4(3H)-one; Pyrimidodiazepine; 7,8-Dihydrobiopterin; THF-polyglutamate; 6-Pyruvoyltetrahydropterin; 6-Lactoyl-5,6,7,8-tetrahydropterin; 6-Hydroxymethyl-7,8-dihydropterin diphosphate; 7,8-Dihydroneopterin; 7,8-Dihydroneopterin 3'-triphosphate; Formamidopyrimidine nucleoside triphosphate; 2,5-Diaminopyrimidine nucleoside triphosphate; Molybdopterin; Dihydroneopterin phosphate; Neopterin; 7,8-Dihydromethanopterin; 2,5-Diamino-6-(5'-triphosphoryl-3',4'-trihydroxy-2'-oxopentyl)-amino-4-oxopyrimidine; Biopterin; THF-L-glutamate; 4-Amino-4-deoxychorismate; 4a-Hydroxytetrahydrobiopterin; 7-Cyano-7-carbaguanine; 7-Aminomethyl-7-carbaguanine; Molybdoenzyme molybdenum cofactor; Precursor Z; Tetrahydrosarcinapterin; Adenylated molybdopterin; Guanylyl molybdenum cofactor; 6-Carboxy-5,6,7,8-tetrahydropterin; 7-Carboxy-7-carbaguanine; L-threo-Tetrahydrobiopterin; 4-(beta-D-Ribofuranosyl)aniline 5'-phosphate; N-[(7,8-Dihydropterin-6-yl)methyl]-4-(beta-D-ribofuranosyl)aniline 5'-phosphate; 7,8-Dihydroneopterin 2'-phosphate; 7,8-Dihydroneopterin 2',3'-cyclic phosphate; 5,6,7,8-Tetrahydromonapterin; 7,8-Dihydromonapterin; 7,8-Dihydroxanthopterin; 7,8-Dihydromonapterin 3'-triphosphate; 4-(beta-D-Ribofuranosyl)phenol 5'-phosphate; (8S)-3',8-Cyclo-7,8-dihydroguanosine 5'-triphosphate; Cytidylyl molybdenum cofactor; Thio-molybdenum cofactor; 6-(1'-Hydroxy-2'-oxopropyl)-tetrahydropterin

This pathway is Folate biosynthesis - Chryseobacterium shandongense.
KEGG pathway csha00790
Class: Metabolism > Metabolism of cofactors and vitamins

Related pathways
  Purine metabolism; Benzoate degradation; Phenylalanine, tyrosine and tryptophan biosynthesis; One carbon pool by folate; Methane metabolism
